Sulfur relay system - Dictyostelium purpureum (cellular slime mold)
KEGG pathway dpp04122
Organism: Dictyostelium purpureum (cellular slime mold) (Eukaryotes > Protists > Amoebozoa > Dictyostelia)
The steps and any description are KEGG's general ones. This genome's genes are matched to them by orthology.
Class: Genetic Information Processing > Folding, sorting and degradation

## Interactions and regulation (reference wiring, genes placed by orthology)
  DICPUDRAFT_74868 [iscS] activates DICPUDRAFT_29429 [TST].
  DICPUDRAFT_29429 [TST] activates DICPUDRAFT_147648 [MOCS3].
  DICPUDRAFT_74868 [iscS] activates DICPUDRAFT_147648 [MOCS3].
  DICPUDRAFT_22179 [MOCS2B] binds DICPUDRAFT_147648 [MOCS3].

## Genes
  DICPUDRAFT_29429: hypothetical protein [K01011; EC 2.8.1.1, 2.8.1.2]
  DICPUDRAFT_22179: hypothetical protein [K03635; EC 2.8.1.12]
  DICPUDRAFT_74868: cysteine desulfurase mitochondrial precursor [K04487; EC 2.8.1.7]
  DICPUDRAFT_147648: hypothetical protein [K11996; EC 2.7.7.80, 2.8.1.11]
